Glycine biosynthesis in Pollutimonas nitritireducens

Class: Amino-acid biosynthesis. Proteins placed by automatic annotation (unreviewed entries).

Sub-pathway: glycine from L-serine
Step 1 of 1: glycine hydroxymethyltransferase (EC 2.1.2.1). Genes: glyA (CR155_04940, A0A2N4UIG0)
  (6R)-5,10-methylene-5,6,7,8-tetrahydrofolate + glycine + H2O = (6S)-5,6,7,8-tetrahydrofolate + L-serine [RHEA:15481]
